# Protein modification > phosphorylation > AGC protein kinase superfamily > protein kinase (AGC-VII/NDR)

Organism: Lactuca sativa
Source: MapMan bin assignment (PLAZA 5.0)

Genes assigned to this bin (5):
- Lsat_1_v5_gn_3_117501
- Lsat_1_v5_gn_4_126120
- Lsat_1_v5_gn_5_78640
- Lsat_1_v5_gn_8_92421
- Lsat_1_v5_gn_9_10540

Identifier: 18.4.6.4
Parent bin: Protein modification > phosphorylation > AGC protein kinase superfamily
